L-isoleucine biosynthesis in Pseudopedobacter saltans DSM 12145

Class: Amino-acid biosynthesis. Proteins placed by automatic annotation (unreviewed entries).

Sub-pathway: 2-oxobutanoate from L-threonine
Step 1 of 1: threonine ammonia-lyase (EC 4.3.1.19). Genes: ilvA (Pedsa_2360, F0SDC2)
  L-threonine = 2-oxobutanoate + NH4(+) [RHEA:22108]

Sub-pathway: L-isoleucine from 2-oxobutanoate
Step 1 of 4: acetolactate synthase (EC 2.2.1.6). Genes: Pedsa_2350 (F0SDB2), Pedsa_2351 (F0SDB3)
  2 pyruvate + H(+) = (2S)-2-acetolactate + CO2 [RHEA:25249]
Step 2 of 4: ketol-acid reductoisomerase (NADP(+)) (EC 1.1.1.86); ketol-acid reductoisomerase [NAD(P)(+)] (EC 1.1.1.383). Genes: ilvC (Pedsa_2353, F0SDB5)
  (2R)-2,3-dihydroxy-3-methylbutanoate + NADP(+) = (2S)-2-acetolactate + NADPH + H(+) [RHEA:22068]
  (2R,3R)-2,3-dihydroxy-3-methylpentanoate + NADP(+) = (S)-2-ethyl-2-hydroxy-3-oxobutanoate + NADPH + H(+) [RHEA:13493]
Step 3 of 4: dihydroxy-acid dehydratase (EC 4.2.1.9). Genes: ilvD (Pedsa_2349, F0SDB1)
  (2R)-2,3-dihydroxy-3-methylbutanoate = 3-methyl-2-oxobutanoate + H2O [RHEA:24809]
  (2R,3R)-2,3-dihydroxy-3-methylpentanoate = (S)-3-methyl-2-oxopentanoate + H2O [RHEA:27694]
Step 4 of 4: branched-chain-amino-acid transaminase (EC 2.6.1.42). Genes: ilvE (Pedsa_2348, F0SDB0), Pedsa_3571 (F0SF32)
  L-isoleucine + 2-oxoglutarate = (S)-3-methyl-2-oxopentanoate + L-glutamate [RHEA:24801]
  L-leucine + 2-oxoglutarate = 4-methyl-2-oxopentanoate + L-glutamate [RHEA:18321]
  L-valine + 2-oxoglutarate = 3-methyl-2-oxobutanoate + L-glutamate [RHEA:24813]
